L-arginine biosynthesis in Streptococcus periodonticum

Class: Amino-acid biosynthesis. Proteins placed by automatic annotation (unreviewed entries).

Sub-pathway: carbamoyl phosphate from bicarbonate
Step 1 of 1: carbamoyl-phosphate synthase (glutamine-hydrolyzing) (EC 6.3.5.5). Genes: carA (EHW89_03835, A0A3S9MR40)
  hydrogencarbonate + L-glutamine + 2 ATP + H2O = carbamoyl phosphate + L-glutamate + 2 ADP + phosphate + 2 H(+) [RHEA:18633]
  L-glutamine + H2O = L-glutamate + NH4(+) [RHEA:15889]
Step 1 of 1: carbamoyl-phosphate synthase (glutamine-hydrolyzing) (EC 6.3.5.5); carbamoyl-phosphate synthase (ammonia) (EC 6.3.4.16). Genes: carB (EHW89_03840, A0A3S9MQZ5)
  hydrogencarbonate + L-glutamine + 2 ATP + H2O = carbamoyl phosphate + L-glutamate + 2 ADP + phosphate + 2 H(+) [RHEA:18633]
  hydrogencarbonate + NH4(+) + 2 ATP = carbamoyl phosphate + 2 ADP + phosphate + 2 H(+) [RHEA:18029]

Sub-pathway: L-arginine from L-ornithine and carbamoyl phosphate
Step 2 of 3: argininosuccinate synthase (EC 6.3.4.5). Genes: argG (EHW89_07545, A0A3Q9EZ89)
  L-citrulline + L-aspartate + ATP = 2-(N(omega)-L-arginino)succinate + AMP + diphosphate + H(+) [RHEA:10932]
Step 3 of 3: argininosuccinate lyase (EC 4.3.2.1). Genes: argH (EHW89_07540, A0A3S9MSZ1)
  2-(N(omega)-L-arginino)succinate = fumarate + L-arginine [RHEA:24020]

Not placed at a step:
Other members. Genes: argR (EHW89_02670, A0A3Q9EXT9), argR (EHW89_06560, A0A3Q9F4I2), argR (EHW89_08905, A0A3S9MTQ8)
